A KEGG organism pathway
Organism: Brevibacillus aydinogluensis (Prokaryotes > Bacteria > Bacilli > Brevibacillus)
Genes are placed on KEGG's reference pathway by orthology. The organism may not use every step.
Only part of this genome's gene assignments is listed here.

## Genes
Bacteria_large_SRP (BSPP4475_20415): signal recognition particle 4.5S RNA [K01983]
secA2 (BSPP4475_02190): accessory Sec system translocase SecA2 [K03070; EC 7.4.2.8]
secE (BSPP4475_19715): preprotein translocase subunit SecE [K03073]
secF (BSPP4475_13715): Protein-export membrane protein SecF [K03074]
secG (BSPP4475_02635): preprotein translocase subunit SecG [K03075]
secY (BSPP4475_19530): preprotein translocase subunit SecY [K03076]
lepB (BSPP4475_04960): signal peptidase I [K03100; EC 3.4.21.89]
lepB (BSPP4475_07345): signal peptidase I [K03100; EC 3.4.21.89]
lepB (BSPP4475_07735): signal peptidase I [K03100; EC 3.4.21.89]
lspA (BSPP4475_06840): signal peptidase II [K03101; EC 3.4.23.36]
ffh (BSPP4475_07700): signal recognition particle protein [K03106; EC 3.6.5.4]
ftsY (BSPP4475_07650): signal recognition particle-docking protein FtsY [K03110]
tatA (BSPP4475_18495): Sec-independent protein translocase protein TatA [K03116]
tatA (BSPP4475_19890): Sec-independent protein translocase protein TatA [K03116]
tatC (BSPP4475_18490): twin-arginine translocase subunit TatC [K03118]
yajC (BSPP4475_13750): preprotein translocase subunit YajC [K03210]
yidC (BSPP4475_00020): Membrane protein insertase YidC [K03217]
secD (BSPP4475_13720): Protein translocase subunit SecD [K12257]

This pathway is Protein export - Brevibacillus aydinogluensis.
KEGG pathway bayd03060
Class: Genetic Information Processing > Folding, sorting and degradation

The protein export is the active transport of proteins from the cytoplasm to the exterior of the cell, or to the periplasmic compartment in Gram-negative bacteria. The sec dependent pathway is the general protein export system that transports newly synthesized proteins into or across the cell membrane. The translocation channel is formed from a conserved trimeric membrane protein complex, called the Sec61/SecY complex. The twin-arginine translocation (Tat) pathway is another protein transport system that transports folded proteins in bacteria, archaea, and chloroplasts. Many Tat systems comprise three functionally different membrane proteins, TatA, TatB, and TatC, but TatA and TatE seem to have overlapping functions, with TatA having by far the more important role.
